# Proteasome - Artemia franciscana
KEGG pathway afra03050
Organism: Artemia franciscana (Eukaryotes > Animals > other Arthropods > Crustaceans)
The steps and any description are KEGG's general ones. This genome's genes are matched to them by orthology.
Only part of this genome's gene assignments is listed here.
Class: Genetic Information Processing > Folding, sorting and degradation

Genes:
- Prosalpha6 (136041169): proteasome subunit alpha type-1-like [K02725; EC 3.4.25.1]
- 136035469: proteasome subunit alpha type-2-like [K02726; EC 3.4.25.1]
- 136035470: proteasome subunit alpha type-2-like [K02726; EC 3.4.25.1]
- Prosalpha7 (136028992): proteasome subunit alpha type-3-like [K02727; EC 3.4.25.1]
- Prosalpha3 (136026513): proteasome subunit alpha type-4-like [K02728; EC 3.4.25.1]
- Prosalpha5 (136030464): proteasome subunit alpha type-5-like [K02729; EC 3.4.25.1]
- 136027205: proteasome subunit alpha type-6-like [K02730; EC 3.4.25.1]
- 136028012: proteasome subunit alpha type-7-like [K02731; EC 3.4.25.1]
- 136034707: proteasome subunit alpha type-7-like [K02731; EC 3.4.25.1]
- Prosbeta6 (136024966): proteasome subunit beta type-1-like [K02732; EC 3.4.25.1]
- 136034063: proteasome subunit beta type-2-like [K02734; EC 3.4.25.1]
- Prosbeta3 (136031691): proteasome subunit beta type-3-like [K02735; EC 3.4.25.1]
- Prosbeta7 (136031779): proteasome subunit beta type-4-like [K02736; EC 3.4.25.1]
- 136031124: proteasome subunit beta type-5-like [K02737; EC 3.4.25.1]
- Prosbeta1 (136030063): proteasome subunit beta type-6-like [K02738; EC 3.4.25.1]
- 136035559: uncharacterized protein LOC136035559 [K02739; EC 3.4.25.1]
- 136035727: proteasome subunit beta type-7-like [K02739; EC 3.4.25.1]
- Rpn1 (136035478): 26S proteasome regulatory subunit N1 [K03028]
- Rpn10 (136032354): 26S proteasome regulatory subunit N10 [K03029]
- Rpn11 (136039498): 26S proteasome regulatory subunit N11 [K03030]
- Rpn2 (136036925): 26S proteasome regulatory subunit N2 [K03032]
- Rpn3 (136038109): 26S proteasome regulatory subunit N3 [K03033]
- Rpn5 (136039597): 26S proteasome regulatory subunit N5 [K03035]
- Rpn6 (136027334): 26S proteasome regulatory subunit N6 [K03036]
- Rpn7 (136034337): 26S proteasome regulatory subunit N7 [K03037]
- Rpn8 (136034942): 26S proteasome regulatory subunit N8 [K03038]
- Rpn9 (136031803): 26S proteasome regulatory subunit N9 [K03039]
- Rpt1 (136038015): 26S proteasome regulatory subunit T1 [K03061]
- Rpt2 (136030849): 26S proteasome regulatory subunit T2 [K03062]
- Rpt4 (136029141): 26S proteasome regulatory subunit T4 [K03064]
- Rpt5 (136031407): 26S proteasome regulatory subunit T5 [K03065]
- Rpt6 (136027385): 26S proteasome regulatory subunit T6 [K03066]
- Rpn13 (136036171): 26S proteasome regulatory subunit N13 [K06691]
- 136030436: 26S proteasome regulatory subunit N4 [K06693]
- REG (136030169): proteasome activator subunit 3 (PA28 gamma) [K06698]
- 136026981: proteasome activator subunit 4 [K06699]
- PI31 (136031411): proteasome inhibitor subunit 1 (PI31) [K06700]
- Pomp (136039404): proteasome maturation protein [K11599]
